Organism: Trabulsiella guamensis ATCC 49490
Category: Metabolite Pathway / Metabolic
Propagated by homology from SMP0002105

Description:
Ethylene glycol, or 1,2-ethanediol, is used to produce substances such as plastics, solvents, surfactants, explosives and cosmetics. Many of these are discarded into waste treatment and landfills. Both aerobic and anaerobic microorganisms can degrade ethylene glycol. While ethylene glycol cannot be used as a carbon source by wild-type E.coli, it can be utilized by isolated mutant strains. These strains contain two regulatory mutations: a mutation that increases propanediol oxidoreductase levels which functions to metabolize propanediol, and increased activity of Glycolaldehyde dehydrogenase to produce glycolate from glycolaldehyde.

Proteins:
Lactaldehyde dehydrogenase

Genes in the diagram:
GTGU_04079, GTGU_03819

Compounds and other labels in the diagram:
Ethylene glycol; Glycolaldehyde; Glycolic acid; Hydrogen Ion; NAD; NADH; Water

Pathway: Ethylene Glycol Degradation (SMP0349928)